# Polyketide sugar unit biosynthesis - Pseudomonas donghuensis
KEGG pathway pdw00523
Organism: Pseudomonas donghuensis (Prokaryotes > Bacteria > other Gammaproteobacteria > Pseudomonas)
Derived from the reference map by orthology, which does not show that the pathway is active here.
Class: Metabolism > Metabolism of terpenoids and polyketides

[dTDP-L-Rha biosynthesis, Glc-1P => dTDP-L-Rha (module M00793, complete in this genome)]
Step 1: D-Glucose 1-phosphate => dTDP-glucose. dTTP + D-Glucose 1-phosphate <=> Diphosphate + dTDP-glucose (R02328, EC 2.7.7.24). Catalysed by glucose-1-phosphate thymidylyltransferase: rfbA (BV82_1708).
Step 2: dTDP-glucose => dTDP-4-oxo-6-deoxy-D-glucose. dTDP-glucose <=> dTDP-4-oxo-6-deoxy-D-glucose + H2O (R06513, EC 4.2.1.46). Catalysed by dTDP-glucose 4,6-dehydratase: rfbB (BV82_1709).
Step 3: dTDP-4-oxo-6-deoxy-D-glucose <=> dTDP-4-dehydro-beta-L-rhamnose (R06514, EC 5.1.3.13). Catalysed by dTDP-4-dehydrorhamnose 3,5-epimerase: rfbC (BV82_1707).
Step 4: dTDP-4-dehydro-beta-L-rhamnose => dTDP-L-rhamnose. dTDP-L-rhamnose + NADP+ <=> dTDP-4-dehydro-beta-L-rhamnose + NADPH + H+ (R02777, EC 1.1.1.133). Catalysed by dTDP-4-dehydrorhamnose reductase: BV82_5003, rfbD (BV82_1706).

[Modules complete in this genome]
dTDP-L-Rha biosynthesis, Glc-1P => dTDP-L-Rha (M00793)
